Anaplerotic Reactions in Sphingobium yanoikuyae ATCC 51230
Subsystem of EMBL GEMs Sphingobium yanoikuyae ATCC 51230, a genome-scale metabolic model of Sphingobium yanoikuyae ATCC 51230. It holds 7 reactions and 10 genes.
The model file names no subsystems; reactions are grouped by the subsystem or pathway that their identifiers have in BiGG, VMH, KEGG or MetaCyc, so a group may be only a fragment of its pathway.

- Isocitrate => Glyoxylate + Succinate in the cytosol. Isocitrate lyase (EC 4.1.3.1), encoded by WP_004210894.1.
- Acetyl-CoA + Glyoxylate + H2O => CoA + H+ + L-Malate in the cytosol. Malate synthase (EC 2.3.3.9), encoded by WP_004207686.1.
- L-Malate + NADP+ => CO2 + NADPH + Pyruvate in the cytosol. Malic enzyme (NADP) (EC 1.1.1.40), encoded by WP_004207688.1 or WP_010335805.1.
- H2O + Diphosphate => H+ + 2 Phosphate in the cytosol. Inorganic diphosphatase (EC 3.6.1.1), encoded by ppa [WP_004209136_1] or WP_004211396.1 or WP_004213301.1 or WP_037490575.1.
- H2O + Inorganic triphosphate => H+ + Phosphate + Diphosphate in the cytosol. Inorganic triphosphatase (EC 3.6.1.25), encoded by WP_004211396.1 or WP_004213301.1 or WP_037490575.1.
- CO2 + H2O + Phosphoenolpyruvate => H+ + Oxaloacetate + Phosphate in the cytosol. Phosphoenolpyruvate carboxylase (EC 4.1.1.31), encoded by WP_004208641.1.
- ATP + Oxaloacetate => ADP + CO2 + Phosphoenolpyruvate in the cytosol. Phosphoenolpyruvate carboxykinase (EC 4.1.1.49), encoded by WP_004208079.1.

Genes: WP_004210894.1, WP_004207686.1, WP_004207688.1, WP_010335805.1, ppa, WP_004211396.1, WP_004213301.1, WP_037490575.1, WP_004208641.1, WP_004208079.1